Ubiquinone and other terpenoid-quinone biosynthesis - Isoptericola dokdonensis
KEGG pathway ido00130
Organism: Isoptericola dokdonensis (Prokaryotes > Bacteria > Actinomycetota > Isoptericola)
The steps and any description are KEGG's general ones. This genome's genes are matched to them by orthology.
Class: Metabolism > Metabolism of cofactors and vitamins

Ubiquinone (UQ), also called coenzyme Q, and plastoquinone (PQ) are electron carriers in oxidative phosphorylation and photosynthesis, respectively. The quinoid nucleus of ubiquinone is derived from the shikimate pathway; 4-hydroxybenzoate is directly formed from chorismate in bacteria, while it can be formed from either chorismate or tyrosine in yeast. The following biosynthesis of terpenoid moiety involves reactions of prenylation, decarboxylation, and three hydroxylations alternating with three methylations. The order of these reactions are somewhat different between bacteria and yeast. Phylloquinone (vitamin K1), menaquinone (vitamin K2), and tocopherol (vitamin E) are fat-soluble vitamins. Phylloquinone is a compound present in all photosynthetic plants serving as a cofactor for photosystem I-mediated electron transport. Menaquinone is an obligatory component of the electron-transfer pathway in bacteria.

## Menaquinone biosynthesis, chorismate (+ polyprenyl-PP) => menaquinol (module M00116, partly present)
Step 1: Chorismate <=> Isochorismate (R01717, EC 5.4.4.2). Catalysed by menaquinone-specific isochorismate synthase: pchA (I598_1722).
Step 2: Isochorismate => 2-Succinyl-5-enolpyruvyl-6-hydroxy-3-cyclohexene-1-carboxylate. Isochorismate + 2-Oxoglutarate <=> 2-Succinyl-5-enolpyruvyl-6-hydroxy-3-cyclohexene-1-carboxylate + CO2 (R08165, EC 2.2.1.9). Catalysed by 2-succinyl-5-enolpyruvyl-6-hydroxy-3-cyclohexene-1-carboxylate synthase: menD (I598_1727).
Step 3: 2-Succinyl-5-enolpyruvyl-6-hydroxy-3-cyclohexene-1-carboxylate => (1R,6R)-6-Hydroxy-2-succinylcyclohexa-2,4-diene-1-carboxylate. Reaction R08166. No gene is listed for this step.
Step 4: (1R,6R)-6-Hydroxy-2-succinylcyclohexa-2,4-diene-1-carboxylate => 2-Succinylbenzoate. 2-Succinylbenzoate + H2O <=> (1R,6R)-6-Hydroxy-2-succinylcyclohexa-2,4-diene-1-carboxylate (R04031, EC 4.2.1.113). Catalysed by o-succinylbenzoate synthase: catB (I598_1728).
Step 5: 2-Succinylbenzoate => 2-Succinylbenzoyl-CoA. ATP + 2-Succinylbenzoate + CoA <=> AMP + Diphosphate + 2-Succinylbenzoyl-CoA (R04030, EC 6.2.1.26). Catalysed by o-succinylbenzoate---CoA ligase: menE (I598_1733).
Step 6: 2-Succinylbenzoyl-CoA <=> 1,4-Dihydroxy-2-naphthoyl-CoA. 2-Succinylbenzoyl-CoA <=> 1,4-Dihydroxy-2-naphthoyl-CoA + H2O (R07263, EC 4.1.3.36). Catalysed by naphthoate synthase: menB (I598_1730).
Step 7: 1,4-Dihydroxy-2-naphthoyl-CoA => 1,4-Dihydroxy-2-naphthoate. Reaction R07262. No gene is listed for this step.
Step 8: 1,4-Dihydroxy-2-naphthoate + all-trans-Polyprenyl diphosphate => Demethylmenaquinol. all-trans-Polyprenyl diphosphate + 1,4-Dihydroxy-2-naphthoate <=> Demethylmenaquinol + Diphosphate + CO2 (R10757, EC 2.5.1.74). Catalysed by 1,4-dihydroxy-2-naphthoate polyprenyltransferase: menA (I598_1734).
Step 9: Demethylmenaquinol => Menaquinol. Demethylmenaquinol + S-Adenosyl-L-methionine <=> Menaquinol + S-Adenosyl-L-homocysteine (R09736, EC 2.1.1.163). Catalysed by demethylmenaquinone methyltransferase / 2-methoxy-6-polyprenyl-1,4-benzoquinol methylase: ubiE_3 (I598_1721).

## Further reactions
* 2-Methoxy-6-all-trans-polyprenyl-1,4-benzoquinol => 5-Methoxy-2-methyl-3-(all-trans-polyprenyl)benzene-1,4-diol. S-Adenosyl-L-methionine + 2-Methoxy-6-all-trans-polyprenyl-1,4-benzoquinol <=> S-Adenosyl-L-homocysteine + 5-Methoxy-2-methyl-3-(all-trans-polyprenyl)benzene-1,4-diol (R09737, EC 2.1.1.201). Catalysed by demethylmenaquinone methyltransferase / 2-methoxy-6-polyprenyl-1,4-benzoquinol methylase: ubiE_3.
* Phylloquinone => Phylloquinol. Phylloquinone + NADH + H+ <=> Phylloquinol + NAD+ (R03816, EC 1.6.5.2). Catalysed by NAD(P)H dehydrogenase (quinone): azoB_2 (I598_2445).
* Menaquinone => Menaquinol. Menaquinone + H+ + NADH <=> Menaquinol + NAD+ (R02964, EC 1.6.5.2). Catalysed by NAD(P)H dehydrogenase (quinone): azoB_2.
* 2-Polyprenyl-6-methoxy-1,4-benzoquinone + S-Adenosyl-L-methionine <=> 2-Polyprenyl-3-methyl-6-methoxy-1,4-benzoquinone + S-Adenosyl-L-homocysteine (R08774). Catalysed by demethylmenaquinone methyltransferase / 2-methoxy-6-polyprenyl-1,4-benzoquinol methylase: ubiE_3.

## Compounds on the reference map, across all species
L-Tyrosine; 4-Hydroxybenzoate; p-Coumaroyl-CoA; Chorismate; Geranyl diphosphate; Geranylgeranyl diphosphate; Ubiquinol; Ubiquinone; trans-Cinnamate; Homogentisate; 4-Coumarate; Menaquinone; Isochorismate; 3-(4-Hydroxyphenyl)pyruvate; Phylloquinone; alpha-Tocopherol; gamma-Tocopherol; 2-Succinylbenzoate; 4-Hydroxybenzoyl-CoA; 2-Succinylbenzoyl-CoA; Phylloquinol; 1,4-Dihydroxy-2-naphthoate; (R)-3-(4-Hydroxyphenyl)lactate; 4-(beta-D-Glucosyloxy)benzoate; all-trans-Nonaprenyl diphosphate; Phytyl diphosphate; 2-Polyprenylphenol; (1R,6R)-6-Hydroxy-2-succinylcyclohexa-2,4-diene-1-carboxylate; Menaquinol; all-trans-Polyprenyl diphosphate; 4-Hydroxy-3-polyprenylbenzoate; Vitamin K1 epoxide; Spirodilactone; Geranylhydroquinone; 2-Phytyl-1,4-naphthoquinone; delta-Tocopherol; beta-Tocopherol; alpha-Tocotrienol; beta-Tocotrienol; gamma-Tocotrienol; delta-Tocotrienol; 1,4-Dihydroxy-2-naphthoyl-CoA; 2-Methyl-6-phytylquinol; 2,3-Dimethyl-5-phytylquinol; 2-Succinyl-5-enolpyruvyl-6-hydroxy-3-cyclohexene-1-carboxylate; Plastoquinol-9; Futalosine; Dehypoxanthine futalosine; Cyclic dehypoxanthine futalosine; 1,4-Dihydroxy-6-naphthoate; Shikonin; 2-Polyprenyl-6-hydroxyphenol; 2-Polyprenyl-6-methoxyphenol; 3,4-Dihydroxy-5-polyprenylbenzoate; 3-Methoxy-4-hydroxy-5-polyprenylbenzoate; 2-Polyprenyl-3-methyl-6-methoxy-1,4-benzoquinone; 2-Polyprenyl-3-methyl-5-hydroxy-6-methoxy-1,4-benzoquinone; 2-Methyl-6-solanyl-1,4-benzoquinol; Geranyl-hydroxybenzoate; 3''-Hydroxy-geranylhydroquinone; Deoxyshikonin; Dihydroechinofuran; Dihydroshikonofuran; Demethylmenaquinol; 2-Methoxy-6-all-trans-polyprenyl-1,4-benzoquinol; 5-Methoxy-2-methyl-3-(all-trans-polyprenyl)benzene-1,4-diol; 2,3-Epoxymenaquinone; 6-Geranylgeranyl-2-methylbenzene-1,4-diol; 6-Geranylgeranyl-2,3-dimethylbenzene-1,4-diol; 3-[(1-Carboxyvinyl)oxy]benzoate; 6-Amino-6-deoxyfutalosine; Demethylphylloquinol; 3-Demethylubiquinol; 2-Carboxy-1,4-naphthoquinone

## Related pathways
* Oxidative phosphorylation; Phenylalanine, tyrosine and tryptophan biosynthesis; Terpenoid backbone biosynthesis
